Protoporphyrin-IX biosynthesis in Flagellimonas aquimarina

Class: Porphyrin-containing compound metabolism. Proteins placed by automatic annotation (unreviewed entries).

Sub-pathway: 5-aminolevulinate from L-glutamyl-tRNA(Glu)
Step 1 of 2: glutamyl-tRNA reductase (EC 1.2.1.70). Genes: hemA (DKG77_02555, A0A316L487)
  (S)-4-amino-5-oxopentanoate + tRNA(Glu) + NADP(+) = L-glutamyl-tRNA(Glu) + NADPH + H(+) [RHEA:12344]
Step 2 of 2: glutamate-1-semialdehyde 2,1-aminomutase (EC 5.4.3.8). Genes: hemL (DKG77_06425, A0A316L809)
  (S)-4-amino-5-oxopentanoate = 5-aminolevulinate [RHEA:14265]

Sub-pathway: coproporphyrinogen-III from 5-aminolevulinate
Step 1 of 4: porphobilinogen synthase (EC 4.2.1.24). Genes: DKG77_02595 (A0A316KZQ8)
  2 5-aminolevulinate = porphobilinogen + 2 H2O + H(+) [RHEA:24064]
Step 4 of 4: uroporphyrinogen decarboxylase (EC 4.1.1.37). Genes: hemE (DKG77_02570, A0A316KZV0)
  uroporphyrinogen III + 4 H(+) = coproporphyrinogen III + 4 CO2 [RHEA:19865]

Sub-pathway: protoporphyrinogen-IX from coproporphyrinogen-III (AdoMet route)
Step 1 of 1: coproporphyrinogen dehydrogenase (EC 1.3.98.3). Genes: hemN (DKG77_00650, A0A316L0L6)
  coproporphyrinogen III + 2 S-adenosyl-L-methionine = protoporphyrinogen IX + 2 5'-deoxyadenosine + 2 L-methionine + 2 CO2 [RHEA:15425]

Sub-pathway: protoporphyrin-IX from protoporphyrinogen-IX
Step 1 of 1. Genes: DKG77_02465 (A0A316KZT0)
  protoporphyrinogen IX + 3 A = protoporphyrin IX + 3 AH2 [RHEA:62000]
